MapMan bin: Phytohormone action > signalling peptides > NCRP (non-cysteine-rich-peptide) category > TDL-peptide activity > TDL-precursor polypeptide
Species: Cenchrus purpureus
Database: MapMan bin assignment (PLAZA 5.0)
Identifier: 11.10.1.7.1
Parent bin: Phytohormone action > signalling peptides > NCRP (non-cysteine-rich-peptide) category > TDL-peptide activity

Genes assigned to this bin (10):
GWHGAORA010242, GWHGAORA013804, GWHGAORA031675, GWHGAORA031692, GWHGAORA035346, GWHGAORA035356, GWHGAORA039552, GWHGAORA044721, GWHGAORA052771, GWHGAORA064332
